Protoheme biosynthesis in Pseudomonas syringae pv. tomato str. DC3000

Class: Porphyrin-containing compound metabolism. Proteins placed by automatic annotation (unreviewed entries).

Other members. Genes: PSPTO_0131 (Q88B88)
